# Bradi1g63600 targets

Organism: Brachypodium distachyon
Source: PlantRegMap
Method: promoter scan with the factor's binding motif, no further support

Genes with the motif in their promoter (347):
Bradi1g00931, Bradi1g01680, Bradi1g02487, Bradi1g04110, Bradi1g04930, Bradi1g05100, Bradi1g05208, Bradi1g06960, Bradi1g07590, Bradi1g08080, Bradi1g08357, Bradi1g09090, Bradi1g09577, Bradi1g10650, Bradi1g11270, Bradi1g11550, Bradi1g12306, Bradi1g12440, Bradi1g13020, Bradi1g13330, Bradi1g13900, Bradi1g14983, Bradi1g15070, Bradi1g15126, Bradi1g15600,
Bradi1g16075, Bradi1g17730, Bradi1g18040, Bradi1g18050, Bradi1g19160, Bradi1g20230, Bradi1g20300, Bradi1g21480, Bradi1g21950, Bradi1g22440, Bradi1g23330, Bradi1g24060, Bradi1g25050, Bradi1g25260, Bradi1g25860, Bradi1g27100, Bradi1g27750, Bradi1g28847, Bradi1g28860, Bradi1g30277, Bradi1g30965, Bradi1g31072, Bradi1g31090, Bradi1g31810, Bradi1g32521,
Bradi1g33590, Bradi1g33710, Bradi1g34420, Bradi1g34910, Bradi1g35616, Bradi1g36242, Bradi1g36480, Bradi1g36572, Bradi1g36890, Bradi1g36900, Bradi1g37880, Bradi1g38280, Bradi1g38711, Bradi1g41691, Bradi1g41698, Bradi1g42580, Bradi1g42905, Bradi1g43000, Bradi1g44577, Bradi1g44620, Bradi1g44820, Bradi1g45114, Bradi1g45670, Bradi1g47250, Bradi1g47465,
Bradi1g48100, Bradi1g50927, Bradi1g51660, Bradi1g52070, Bradi1g52240, Bradi1g53330, Bradi1g53990, Bradi1g54380, Bradi1g54553, Bradi1g54807, Bradi1g54890, Bradi1g54950, Bradi1g55415, Bradi1g55500, Bradi1g57457, Bradi1g59110, Bradi1g61070, Bradi1g61090, Bradi1g61880, Bradi1g62247, Bradi1g62440, Bradi1g63645, Bradi1g64603, Bradi1g64750, Bradi1g65020,
Bradi1g67505, Bradi1g67820, Bradi1g69150, Bradi1g70200, Bradi1g70930, Bradi1g72230, Bradi1g72830, Bradi1g72990, Bradi1g73990, Bradi1g75120, Bradi1g75975, Bradi1g75980, Bradi1g76090, Bradi1g78070, Bradi1g78090, Bradi1g78130, Bradi1g78320, Bradi2g00627, Bradi2g02995, Bradi2g03009, Bradi2g03220, Bradi2g03265, Bradi2g04597, Bradi2g05099, Bradi2g05990,
Bradi2g06000, Bradi2g06910, Bradi2g07560, Bradi2g08110, Bradi2g09960, Bradi2g10720, Bradi2g11410, Bradi2g13120, Bradi2g13416, Bradi2g14670, Bradi2g15650, Bradi2g15690, Bradi2g15981, Bradi2g16237, Bradi2g16591, Bradi2g17380, Bradi2g17445, Bradi2g17982, Bradi2g18590, Bradi2g18947, Bradi2g19610, Bradi2g19857, Bradi2g22430, Bradi2g24040, Bradi2g25040,
Bradi2g26510, Bradi2g27406, Bradi2g27430, Bradi2g27670, Bradi2g28480, Bradi2g28890, Bradi2g31990, Bradi2g33263, Bradi2g33517, Bradi2g34810, Bradi2g36073, Bradi2g36120, Bradi2g36179, Bradi2g36735, Bradi2g37610, Bradi2g39137, Bradi2g40807, Bradi2g41340, Bradi2g43740, Bradi2g43750, Bradi2g46030, Bradi2g46580, Bradi2g46835, Bradi2g47196, Bradi2g47400,
Bradi2g49540, Bradi2g49543, Bradi2g49567, Bradi2g50760, Bradi2g52470, Bradi2g53150, Bradi2g53600, Bradi2g54350, Bradi2g56281, Bradi2g58370, Bradi2g58830, Bradi2g60537, Bradi2g60538, Bradi2g61540, Bradi3g00290, Bradi3g00950, Bradi3g01398, Bradi3g02487, Bradi3g02580, Bradi3g02750, Bradi3g03236, Bradi3g04026, Bradi3g04500, Bradi3g05380, Bradi3g07781,
Bradi3g08075, Bradi3g08110, Bradi3g08400, Bradi3g08407, Bradi3g08630, Bradi3g08685, Bradi3g09930, Bradi3g10266, Bradi3g10411, Bradi3g10660, Bradi3g10670, Bradi3g11042, Bradi3g13660, Bradi3g13898, Bradi3g14330, Bradi3g17524, Bradi3g17620, Bradi3g17992, Bradi3g19820, Bradi3g21744, Bradi3g21793, Bradi3g22330, Bradi3g24656, Bradi3g24690, Bradi3g26745,
Bradi3g29483, Bradi3g29950, Bradi3g32253, Bradi3g32475, Bradi3g32640, Bradi3g33723, Bradi3g35700, Bradi3g36310, Bradi3g38517, Bradi3g38777, Bradi3g38790, Bradi3g42301, Bradi3g42400, Bradi3g42640, Bradi3g43210, Bradi3g44910, Bradi3g45240, Bradi3g45373, Bradi3g48281, Bradi3g49730, Bradi3g51151, Bradi3g53970, Bradi3g54140, Bradi3g54740, Bradi3g55730,
Bradi3g56200, Bradi3g57460, Bradi3g58100, Bradi3g58360, Bradi3g59315, Bradi3g59730, Bradi3g60070, Bradi3g60820, Bradi4g00772, Bradi4g01130, Bradi4g01350, Bradi4g02544, Bradi4g02665, Bradi4g02767, Bradi4g03360, Bradi4g04105, Bradi4g04343, Bradi4g05245, Bradi4g05520, Bradi4g06063, Bradi4g07050, Bradi4g08430, Bradi4g10439, Bradi4g11080, Bradi4g11118,
Bradi4g12260, Bradi4g12750, Bradi4g13280, Bradi4g14097, Bradi4g14230, Bradi4g14850, Bradi4g16191, Bradi4g16450, Bradi4g16611, Bradi4g17170, Bradi4g17308, Bradi4g17390, Bradi4g17940, Bradi4g18307, Bradi4g19560, Bradi4g20800, Bradi4g24410, Bradi4g24576, Bradi4g24580, Bradi4g24780, Bradi4g25680, Bradi4g28305, Bradi4g28451, Bradi4g29210, Bradi4g29430,
Bradi4g29440, Bradi4g29616, Bradi4g30000, Bradi4g30376, Bradi4g30425, Bradi4g30437, Bradi4g31937, Bradi4g31947, Bradi4g33250, Bradi4g37075, Bradi4g38570, Bradi4g38880, Bradi4g40160, Bradi4g41288, Bradi4g43250, Bradi4g44130, Bradi5g02130, Bradi5g03565, Bradi5g04810, Bradi5g05214, Bradi5g06624, Bradi5g09530, Bradi5g13350, Bradi5g13810, Bradi5g13895,
Bradi5g15325, Bradi5g16160, Bradi5g16575, Bradi5g17040, Bradi5g17260, Bradi5g17780, Bradi5g17935, Bradi5g18340, Bradi5g19891, Bradi5g20580, Bradi5g21465, Bradi5g21497, Bradi5g23077, Bradi5g24027, Bradi5g25100, Bradi5g25480, Bradi5g26040, Bradi5g26720, Bradi5g27251, Bradi5g27417, Bradi5g27590, Bradi5g27720
